Path2Models BMID000000141781: Fluorobenzoate degradation
Organism: Burkholderia sp. (strain CCGE1002)
14 reactions and 12 genes.
The model assigns no subsystems; reactions are grouped by the KEGG pathway of their KEGG reaction, so a group may be only a fragment of its pathway. Arrows are two-way because the pipeline did not curate directions.

- H2O + 5-Fluoromuconolactone <=> 2 H(+) + maleylacetate + fluoride in the intracellular. 5-fluoromuconolactone lactonohydrolase (EC 3.1.1.45), encoded by BC1002_0104 or BC1002_4705 or BC1002_4979 or BC1002_5267.
- H2O + 4-Fluoromuconolactone <=> 2 H(+) + maleylacetate + fluoride in the intracellular. 4-fluoromuconolactone lactonohydrolase (EC 3.1.1.45), encoded by BC1002_0104 or BC1002_4705 or BC1002_4979 or BC1002_5267.
- 2 H(+) + 2-fluoromuconate <=> dioxygen + 3-fluorocatechol in the intracellular. 3-fluorocatechol:oxygen 1,2-oxidoreductase (EC 1.13.11.1), encoded by BC1002_2313 or BC1002_6195.
- H(+) + NAD(+) + 3-Fluorocyclohexadiene-cis,cis-1,2-diol-1-carboxylate <=> H(+) + NADH(2-) + CO(2) + 3-fluorocatechol in the intracellular. 3-fluorocyclohexadiene-cis,cis-1,2-diol-1-carboxylate:NAD+oxidoreductase (decarboxylating) (EC 1.3.1.25), encoded by BC1002_6177.
- H(+) + NAD(+) + 4-Fluorocyclohexadiene-cis,cis-1,2-diol-1-carboxylate <=> H(+) + NADH(2-) + CO(2) + 4-Fluorocatechol in the intracellular. 4-fluorocyclohexadiene-cis,cis-1,2-diol-1-carboxylate:NAD+oxidoreductase (decarboxylating) (EC 1.3.1.25), encoded by BC1002_6177.
- H(+) + NAD(+) + 5-Fluorocyclohexadiene-cis,cis-1,2-diol-1-carboxylate <=> H(+) + NADH(2-) + CO(2) + 4-Fluorocatechol in the intracellular. 5-Fluorocyclohexadiene-cis,cis-1,2-diol-1-carboxylate:NAD+oxidoreductase (decarboxylating) (EC 1.3.1.25), encoded by BC1002_6177.
- 2 H(+) + 3-Fluoro-cis,cis-muconate <=> dioxygen + 4-Fluorocatechol in the intracellular. 4-fluorocatechol:oxygen 1,2-oxidoreductase (EC 1.13.11.1), encoded by BC1002_2313 or BC1002_6195.
- H(+) + NADH(2-) + dioxygen + 3-fluorobenzoate <=> NAD(+) + 5-Fluorocyclohexadiene-cis,cis-1,2-diol-1-carboxylate in the intracellular. 3-fluorobenzoate,NADH:oxygen oxidoreductase (1,2-hydroxylating) (EC 1.14.12.10), encoded by BC1002_6178 or BC1002_6179 or BC1002_6180.
- H(+) + NADH(2-) + dioxygen + 4-fluorobenzoate <=> NAD(+) + 4-Fluorocyclohexadiene-cis,cis-1,2-diol-1-carboxylate in the intracellular. 4-fluorobenzoate,NADH:oxygen oxidoreductase (1,2-hydroxylating) (EC 1.14.12.10), encoded by BC1002_6178 or BC1002_6179 or BC1002_6180.
- H(+) + NADH(2-) + dioxygen + 2-fluorobenzoate <=> NAD(+) + 2-Fluorocyclohexadiene-cis,cis-1,2-diol-1-carboxylate in the intracellular. 2-fluorobenzoate,NADH:oxygen oxidoreductase (1,2-hydroxylating) (EC 1.14.12.10), encoded by BC1002_6178 or BC1002_6179 or BC1002_6180.
- H(+) + NADH(2-) + dioxygen + 2-fluorobenzoate <=> NAD(+) + 6-Fluorocyclohexadiene-cis,cis-1,2-diol-1-carboxylate in the intracellular. 2-fluorobenzoate,NADH:oxygen oxidoreductase (1,2-hydroxylating) (EC 1.14.12.10), encoded by BC1002_6178 or BC1002_6179 or BC1002_6180.
- H(+) + NADH(2-) + dioxygen + 3-fluorobenzoate <=> NAD(+) + 3-Fluorocyclohexadiene-cis,cis-1,2-diol-1-carboxylate in the intracellular. 3-fluorobenzoate,NADH:oxygen oxidoreductase (1,2-hydroxylating) (EC 1.14.12.10), encoded by BC1002_6178 or BC1002_6179 or BC1002_6180.
- H(+) + NADH(2-) + 2-chlorobenzoate + dioxygen <=> CO(2) + catechol + Cl(-) + NAD(+) in the intracellular. 2-chlorobenzoate,NADH:oxygen oxidoreductase (1,2-hydroxylating, dechlorinating, decarboxylating) (EC 1.14.12.13), encoded by MetaCyc_GJ7J_7099_MONOMER.
- H(+) + 3-Fluoro-cis,cis-muconate <=> 4-Fluoromuconolactone in the intracellular. 4-fluoromuconolactone lyase (decyclizing) (EC 5.5.1.1), encoded by BC1002_2315.

Genes: BC1002_0104, BC1002_4705, BC1002_4979, BC1002_5267, BC1002_2313, BC1002_6195, BC1002_6178, BC1002_6179, BC1002_6180, BC1002_6177, BC1002_2315, MetaCyc_GJ7J_7099_MONOMER